DTTP biosynthesis in Acinetobacter kyonggiensis

Class: Pyrimidine metabolism. Proteins placed by automatic annotation (unreviewed entries).

Member: thymidylate synthase (EC 2.1.1.45). Genes: thyA (SAMN05421643_101126, A0A1H3FJB6)
  dUMP + (6R)-5,10-methylene-5,6,7,8-tetrahydrofolate = 7,8-dihydrofolate + dTMP [RHEA:12104]
